Organism: Panicum hallii var. hallii ("HAL2")

Inferred computationally, by protein orthology, from the curated rice pathway; names of forms and residue numbers follow that pathway's proteins.

Steps:

1. Glycine hydroxymethyltransferase
Equation: L-Ser + THF => 5,10-methylene-THF + Gly + H2O
Compartment: cytosol
Catalyst: GQ55_9G092200 [mitochondrial matrix], glycine hydroxymethyltransferase activity (EC 2.1.2.1)
Where:
  L-Ser = L-serine zwitterion
  THF = (6S)-5,6,7,8-tetrahydrofolate(2-)
  5,10-methylene-THF = (6R)-5,10-methylenetetrahydrofolic acid
  Gly = glycine zwitterion
Follows, from another pathway: dihydrofolate reductase
Leads on, in another pathway, to: folylpolyglutamate synthetase; Formate--tetrahydrofolate ligase; a 5,10-methylene-tetrahydrofolate+L-glutamate+ATP->a 5,10-methylene-tetrahydrofolate+phosphate+ADP

Members (1): GQ55_9G092200

Pathway: Glycine biosynthesis I
Plant Reactome R-PHH-1119311; GO: glycine biosynthetic process (GO:0006545)

Part of: Amino acid biosynthesis